RCAN3
Organism: Homo sapiens
Evidence: text mining, prediction, high-throughput screens or automatic expansion of pathway diagrams; not curated as such by hand
Identifier: Q9UKA8
Protein name: Calcipressin-3

Text-mined or predicted regulation:
E2F1 (Transcription factor E2F1) regulates transcription of RCAN3 [PAZAR, DoRothEA confidence D; PMID 21310950]
Transcription factors without a cited paper, each regulates transcription of RCAN3: CBX2, KLF6, MAF, STAT5B, TERF1, ZNF384, ZNF83 [ReMap, DoRothEA confidence D]; CEBPA, CTCF, EGR1, ETS1, FOS, FOXA1, HNF4A, RUNX1, TFAP2C, ZNF263 [PAZAR, DoRothEA confidence D]; FOXP1 [HOCOMOCO, PAZAR, DoRothEA confidence C]; GATA3 [ARACNe-GTEx, JASPAR, PAZAR, DoRothEA confidence B]